One subsystem of EMBL GEMs Thermoanaerobacter wiegelii Rt8 B1, a genome-scale metabolic model of Thermoanaerobacter wiegelii Rt8 B1: 10 reactions and 11 genes.
The model file names no subsystems; reactions are grouped by the subsystem or pathway that their identifiers have in BiGG, VMH, KEGG or MetaCyc, so a group may be only a fragment of its pathway.

- H2O + Three disacharide linked murein units (tetrapeptide crosslinked tetrapeptide (A2pm->D-ala) & tetrapeptide corsslinked tetrapeptide (A2pm->D-ala)) (middle of chain) -> Three disacharide linked murein units (tetrapeptide crosslinked tetrapeptide (A2pm->D-ala), one uncrosslinked tetrapaptide) (middle of chain) in the periplasm. Murein D,D-endopeptidase (murein4px4px4p) (periplasm), no gene assigned.
- Three disacharide linked murein units (tetrapeptide crosslinked tetrapeptide (A2pm->D-ala), one uncrosslinked tetrapaptide) (middle of chain) -> N-Acetyl-D-glucosamine(anhydrous)N-Acetylmuramyl-tetrapeptide + Two disacharide linked murein units, tetrapeptide corsslinked tetrapeptide (A2pm->D-ala) (middle of chain) in the periplasm. Murein lytic transglycosylase (murein4px4p4p) (periplasm), encoded by WP_003871277.1 or WP_004401676.1.
- N-Acetyl-D-glucosamine(anhydrous)N-Acetylmuramyl-tetrapeptide + H2O -> L-alanine-D-glutamate-meso-2,6-diaminoheptanedioate-D-alanine + N-Acetyl-D-glucosamine(anhydrous)N-Acetylmuramic acid in the periplasm. N-Acetyl-D-glucosamine(anhydrous)N-Acetylmuramyl-tetrapeptide amidase (periplasm), encoded by WP_014062461.1 or WP_014062971.1.
- L-alanine-D-glutamate-meso-2,6-diaminoheptanedioate-D-alanine + H2O -> L-alanine-D-glutamate-meso-2,6-diaminoheptanedioate + D-Alanine in the periplasm. Tetrapeptide L,D-carboxypeptidase (periplasm), no gene assigned.
- H2O + Two disacharide linked murein units, tetrapeptide corsslinked tetrapeptide (A2pm->D-ala) (middle of chain) -> Two linked disacharide tetrapeptide murein units (uncrosslinked, middle of chain) in the periplasm. Murein D,D-endopeptidase (murein4px4p) (periplasm), no gene assigned.
- Two linked disacharide tetrapeptide murein units (uncrosslinked, middle of chain) -> 2 N-Acetyl-D-glucosamine(anhydrous)N-Acetylmuramyl-tetrapeptide in the periplasm. Murein lytic transglycosylase (murein4p4p) (periplasm), encoded by WP_003871277.1 or WP_004401676.1.
- H2O + Two disacharide linked murein units, pentapeptide corsslinked tripeptide (A2pm->A2pm) (middle of chain) -> Two linked disacharide pentapeptide and tripeptide murein units (uncrosslinked, middle of chain) in the periplasm. Murein L,D-endopeptidase (murein5px3p) (periplasm), encoded by WP_003870289.1 or WP_003870742.1 or WP_014062622.1 or WP_014062881.1 or WP_014063056.1 or WP_014063572.1 or WP_019907921.1.
- Two linked disacharide tetrapeptide and tripeptide murein units (uncrosslinked, middle of chain) -> N-Acetyl-D-glucosamine(anhydrous)N-Acetylmuramyl-tripeptide + N-Acetyl-D-glucosamine(anhydrous)N-Acetylmuramyl-tetrapeptide in the periplasm. Murein lytic transglycosylase (murein4p3p) (periplasm), encoded by WP_003871277.1 or WP_004401676.1.
- N-Acetyl-D-glucosamine(anhydrous)N-Acetylmuramyl-tripeptide + H2O -> L-alanine-D-glutamate-meso-2,6-diaminoheptanedioate + N-Acetyl-D-glucosamine(anhydrous)N-Acetylmuramic acid in the periplasm. N-Acetyl-D-glucosamine(anhydrous)N-Acetylmuramyl-tripeptide amidase (periplasm), encoded by WP_014062461.1 or WP_014062971.1.
- Two linked disacharide tripeptide murein units (uncrosslinked, middle of chain) -> 2 N-Acetyl-D-glucosamine(anhydrous)N-Acetylmuramyl-tripeptide in the periplasm. Murein lytic transglycosylase (murein3p3p) (periplasm), encoded by WP_003871277.1 or WP_004401676.1.

Subsystem: Murein Recycling